# Protein homeostasis > ubiquitin-proteasome system > ubiquitin-fold protein conjugation > ubiquitin conjugation (ubiquitylation) > ubiquitin-ligase E3 activities > RING-domain E3 ligase activities > RING-H2-class ligase activities

Organism: Glycine max
Source: MapMan bin assignment (MapMan store resource 533)

Protein homeostasis > ubiquitin-proteasome system > ubiquitin-fold protein conjugation > ubiquitin conjugation (ubiquitylation) > ubiquitin-ligase E3 activities > RING-domain E3 ligase activities > RING-H2-class ligase activities > ATL-subclass ligase (132):
- LOC100817751 (E3 ubiquitin-protein ligase ATL4)
- LOC100806115 (RING-H2 finger protein ATL65)
- LOC100799697 (NEP1-interacting protein-like 2)
- LOC102659826 (RING-H2 finger protein ATL39)
- LOC100803881 (E3 ubiquitin-protein ligase ATL42)
- LOC112997685 (RING-H2 finger protein ATL67)
- LOC100794083 (RING-H2 finger protein ATL43)
- LOC106794135 (RING-H2 finger protein ATL54)
- LOC100813311 (RING-H2 finger protein ATL54)
- LOC100779678 (RING-H2 finger protein ATL47)
- LOC100812364 (RING-H2 finger protein ATL16)
- LOC100809883 (RING-H2 finger protein ATL16)
- LOC102667611 (E3 ubiquitin-protein ligase RING1)
- LOC100810865 (E3 ubiquitin-protein ligase ATL6)
- LOC100792267 (putative E3 ubiquitin-protein ligase)
- LOC100801551 (RING-H2 finger protein ATL54-like)
- LOC100786769 (RING-H2 finger protein ATL8)
- glyma.05g175400
- LOC100791383 (NEP1-interacting protein 2)
- LOC100780127 (RING-H2 finger protein ATL78)
- LOC100794927 (RING-H2 finger protein ATL66)
- LOC102665763 (RING-H2 finger protein ATL63)
- LOC100794614 (RING-H2 finger protein ATL80-like)
- LOC100796149 (RING-H2 finger protein ATL70)
- LOC100818135 (RING-H2 finger protein ATL47)
- LOC100791545 (RING-H2 finger protein ATL2)
- LOC100782532 (E3 ubiquitin-protein ligase ATL6-like)
- LOC100815505 (RING-H2 finger protein ATL29)
- LOC100781245 (RING-H2 finger protein ATL54)
- LOC100777158 (RING-H2 finger protein ATL3)
- LOC100797283 (RING-H2 finger protein ATL13)
- RFP1 (RING-type E3 ubiquitin ligase)
- LOC100779105 (E3 ubiquitin-protein ligase ATL41)
- LOC100527126 (RING-H2 finger protein)
- LOC100803207 (E3 ubiquitin-protein ligase ATL42)
- LOC100805815 (RING-H2 finger protein ATL11)
- LOC100805154 (RING-H2 finger protein ATL47)
- LOC100809014 (RING-H2 finger protein ATL52)
- LOC100807783 (RING-H2 finger protein ATL67)
- LOC100789990 (RING-H2 finger protein ATL47)
- LOC100807828 (RING-H2 finger protein ATL11)
- LOC102660592 (RING-H2 finger protein ATL54)
- LOC100806950 (E3 ubiquitin-protein ligase ATL42-like)
- LOC100809056 (E3 ubiquitin-protein ligase ATL6)
- LOC102663718 (putative RING-H2 finger protein ATL71)
- LOC100776516 (E3 ubiquitin-protein ligase ATL4)
- LOC100794750 (RING-H2 finger protein ATL47)
- LOC100796057 (RING-H2 finger protein ATL40)
- glyma.11g172300
- LOC100807641 (NEP1-interacting protein 1)
- glyma.09g253400
- LOC100783688 (E3 ubiquitin-protein ligase ATL6)
- LOC100790202 (RING-H2 finger protein ATL5)
- LOC102662435 (RING-H2 finger protein ATL54)
- LOC100797332 (NEP1-interacting protein-like 1)
- LOC100819010 (RING-H2 finger protein ATL54)
- LOC100798415 (putative RING-H2 finger protein ATL21A)
- LOC100804962 (E3 ubiquitin-protein ligase ATL4)
- glyma.20g194600
- LOC121172638 (RING-H2 finger protein ATL70)
- LOC100794211 (RING-H2 finger protein ATL7)
- LOC100786109 (RING-H2 finger protein ATL38)
- LOC100793332 (RING-H2 finger protein ATL67)
- LOC100800859 (RING-H2 finger protein ATL2)
- LOC100804862 (E3 ubiquitin-protein ligase ATL6)
- LOC100812969 (E3 ubiquitin-protein ligase Os04g0590900)
- LOC100792799 (RING-H2 finger protein ATL52)
- LOC100780265 (RING-H2 finger protein ATL40)
- LOC102667137 (RING-H2 finger protein ATL29)
- LOC102667755 (RING-H2 finger protein ATL29)
- LOC100805705 (RING-H2 finger protein ATL54)
- LOC100799137 (RING-H2 finger protein ATL2)
- LOC100789620 (RING-H2 finger protein ATL8)
- LOC100787273 (RING-H2 finger protein ATL74)
- LOC100812651 (RING-H2 finger protein ATL13)
- LOC100777829 (RING-H2 finger protein ATL63)
- LOC100800105 (NEP1-interacting protein-like 2)
- LOC100812940 (RING-H2 finger protein ATL80)
- LOC100807292 (RING-H2 finger protein ATL34)
- LOC100800433 (RING-H2 finger protein ATL5)
- LOC100817628 (RING-H2 finger protein ATL51)
- glyma.02g106400
- LOC100787934 (RING-H2 finger protein ATL78-like)
- LOC100816939 (NEP1-interacting protein 2)
- LOC102660020 (RING-H2 finger protein ATL52)
- LOC100783358 (RING-H2 finger protein ATL40)
- glyma.06g118400
- glyma.10g036000
- LOC100809606 (RING-H2 finger protein ATL39)
- LOC100806554 (probable E3 ubiquitin-protein ligase RHA4A)
- LOC100814602 (RING-H2 finger protein ATL74)
- LOC100816238 (RING-H2 finger protein ATL63)
- LOC100816668 (putative RING-H2 finger protein ATL12)
- LOC102665105 (E3 ubiquitin-protein ligase ATL31)
- LOC100806499 (probable E3 ubiquitin-protein ligase RHA4A)
- LOC100794298 (probable E3 ubiquitin-protein ligase RHA4A)
- LOC102666002 (RING-H2 finger protein ATL63)
- LOC100815982 (RING-H2 finger protein ATL11)
- LOC100794979 (RING-H2 finger protein ATL38)
- LOC100811799 (RING-H2 finger protein ATL70)
- LOC106798527 (NEP1-interacting protein-like 2)
- LOC100783823 (E3 ubiquitin-protein ligase ATL6)
- LOC100802567 (RING-H2 finger protein ATL1)
- LOC100810553 (RING-H2 finger protein ATL39)
- LOC100807227 (RING-H2 finger protein ATL78-like)
- LOC100786701 (E3 ubiquitin-protein ligase ATL41)
- LOC100787383 (RING-H2 finger protein ATL8)
- LOC100306109 (RING finger protein)
- LOC100814384 (RING-H2 finger protein ATL34)
- LOC100814827 (RING-H2 finger protein ATL16)
- LOC100815936 (RING-H2 finger protein ATL38)
- LOC100797420 (RING-H2 finger protein ATL3)
- LOC100794554 (RING-H2 finger protein ATL66)
- LOC100794749 (RING-H2 finger protein ATL16)
- LOC100811308 (E3 ubiquitin-protein ligase ATL41)
- LOC100813129 (probable E3 ubiquitin-protein ligase RHA4A)
- LOC100795347 (RING-H2 finger protein ATL65)
- LOC100775286 (RING-H2 finger protein ATL16)
- LOC100800505 (RING-H2 finger protein ATL39)
- LOC100813341 (RING-H2 finger protein ATL8)
- LOC102665377 (RING-H2 finger protein ATL5)
- LOC100775523 (RING-H2 finger protein ATL3)
- LOC100778633 (RING-H2 finger protein ATL67)
- LOC100781706 (E3 ubiquitin-protein ligase ATL6)
- LOC100807741 (RING-H2 finger protein ATL47)
- LOC100305612 (RING finger and U-box domain-containing protein)
- LOC100787206 (RING-H2 finger protein ATL46)
- LOC100803278 (RING-H2 finger protein ATL66)
- LOC100306666 (RING/U-box superfamily protein)
- LOC100804758 (RING-H2 finger protein ATL54)
- LOC100810195 (RING-H2 finger protein ATL74)
- LOC100794143 (putative RING-H2 finger protein ATL21A)

Protein homeostasis > ubiquitin-proteasome system > ubiquitin-fold protein conjugation > ubiquitin conjugation (ubiquitylation) > ubiquitin-ligase E3 activities > RING-domain E3 ligase activities > RING-H2-class ligase activities > BTL-subclass ligase (24):
glyma.02g276700, LOC100780991, LOC100784364, LOC100784504, LOC100784822, LOC100784876, LOC100785289, LOC100787242, LOC100787523, LOC100789228, LOC100792020, LOC100792874, LOC100797586, LOC100797923, LOC100798563, LOC100800933, LOC100802200, LOC100804867, LOC100807324, LOC100813674, LOC100818686, LOC100819514, LOC106796723, LOC121172634

Protein homeostasis > ubiquitin-proteasome system > ubiquitin-fold protein conjugation > ubiquitin conjugation (ubiquitylation) > ubiquitin-ligase E3 activities > RING-domain E3 ligase activities > RING-H2-class ligase activities > CTL-subclass ligase (34):
- glyma.04g039700
- glyma.06g113900
- glyma.17g240900
- LOC100306465 (E3 ubiquitin ligase BIG BROTHER-related)
- LOC100500299 (uncharacterized LOC100500299)
- LOC100526881 (RING/U-box superfamily protein)
- LOC100777284 (E3 ubiquitin ligase BIG BROTHER-related-like)
- LOC100779069 (probable E3 ubiquitin-protein ligase ZFP1)
- LOC100780416 (probable E3 ubiquitin-protein ligase HIP1)
- LOC100780686 (E3 ubiquitin ligase BIG BROTHER-related)
- LOC100783014 (probable E3 ubiquitin-protein ligase RHG1A)
- LOC100784575 (probable E3 ubiquitin-protein ligase RHG1A)
- LOC100785290 (E3 ubiquitin-protein ligase BIG BROTHER)
- LOC100786013 (probable E3 ubiquitin-protein ligase RHG1A)
- LOC100787213 (E3 ubiquitin-protein ligase MBR2)
- LOC100787418 (E3 ubiquitin ligase BIG BROTHER-related)
- LOC100788837 (uncharacterized LOC100788837)
- LOC100792734 (E3 ubiquitin-protein ligase BIG BROTHER)
- LOC100793907 (E3 ubiquitin ligase BIG BROTHER-like)
- LOC100800642 (probable E3 ubiquitin-protein ligase ZFP1)
- LOC100803211 (probable E3 ubiquitin-protein ligase RHG1A)
- LOC100803627 (probable E3 ubiquitin-protein ligase RHG1A)
- LOC100805963 (RING Zn-finger domain-containing protein)
- LOC100807785 (uncharacterized LOC100807785)
- LOC100808448 (probable E3 ubiquitin-protein ligase ZFP1)
- LOC100808611 (probable E3 ubiquitin-protein ligase ZFP1)
- LOC100809024 (E3 ubiquitin-protein ligase MBR2)
- LOC100812055 (probable E3 ubiquitin-protein ligase RHG1A)
- LOC100818517 (uncharacterized LOC100818517)
- LOC100819874 (E3 ubiquitin-protein ligase MBR2)
- LOC100819907 (uncharacterized LOC100819907)
- LOC100820042 (probable E3 ubiquitin-protein ligase ZFP1)
- LOC100820322 (E3 ubiquitin-protein ligase MBR2)
- LOC547939 (probable E3 ubiquitin-protein ligase RHG1A)

Protein homeostasis > ubiquitin-proteasome system > ubiquitin-fold protein conjugation > ubiquitin conjugation (ubiquitylation) > ubiquitin-ligase E3 activities > RING-domain E3 ligase activities > RING-H2-class ligase activities > ubiquitin protein ligase (BRIZ) (3):
LOC100794688, LOC100807397, LOC100805696

Protein homeostasis > ubiquitin-proteasome system > ubiquitin-fold protein conjugation > ubiquitin conjugation (ubiquitylation) > ubiquitin-ligase E3 activities > RING-domain E3 ligase activities > RING-H2-class ligase activities > ubiquitin protein ligase (RIN) (2):
- LOC100820578 (E3 ubiquitin protein ligase RIN2)
- LOC100819656 (E3 ubiquitin protein ligase RIN2)

Protein homeostasis > ubiquitin-proteasome system > ubiquitin-fold protein conjugation > ubiquitin conjugation (ubiquitylation) > ubiquitin-ligase E3 activities > RING-domain E3 ligase activities > RING-H2-class ligase activities > ubiquitin protein ligase (RFI2) (4):
LOC100789014, LOC100798107, LOC100807331, LOC100815923

Protein homeostasis > ubiquitin-proteasome system > ubiquitin-fold protein conjugation > ubiquitin conjugation (ubiquitylation) > ubiquitin-ligase E3 activities > RING-domain E3 ligase activities > RING-H2-class ligase activities > ubiquitin protein ligase (RIE1) (12):
LOC100776124, LOC100790497, LOC100808028, LOC100805848, LOC100795425, LOC100785943, LOC100808066, LOC100800429, LOC100797651, LOC100806994, LOC100816519, LOC100779757

Protein homeostasis > ubiquitin-proteasome system > ubiquitin-fold protein conjugation > ubiquitin conjugation (ubiquitylation) > ubiquitin-ligase E3 activities > RING-domain E3 ligase activities > RING-H2-class ligase activities > ubiquitin protein ligase (BRH) (9):
- LOC100500261 (BRH1-like RING finger protein)
- LOC100789020 (brassinosteroid-responsive RING protein 1)
- LOC100790975 (brassinosteroid-responsive RING protein 1)
- LOC100795608 (brassinosteroid-responsive RING protein 1)
- LOC100799478 (brassinosteroid-responsive RING protein 1)
- LOC100803226 (brassinosteroid-responsive RING protein 1)
- LOC100813224 (brassinosteroid-responsive RING protein 1)
- LOC100817079 (brassinosteroid-responsive RING protein 1)
- LOC102665617 (brassinosteroid-responsive RING protein 1)

Protein homeostasis > ubiquitin-proteasome system > ubiquitin-fold protein conjugation > ubiquitin conjugation (ubiquitylation) > ubiquitin-ligase E3 activities > RING-domain E3 ligase activities > RING-H2-class ligase activities > ubiquitin protein ligase (DRR1) (11):
glyma.08g332300, LOC100818715, LOC100819729, LOC100819516, LOC100775815, LOC100795904, LOC100813670, LOC100775217, LOC100778728, glyma.16g203500, LOC100785559

Identifier: 19.2.2.1.4.3.3
Parent bin: Protein homeostasis > ubiquitin-proteasome system > ubiquitin-fold protein conjugation > ubiquitin conjugation (ubiquitylation) > ubiquitin-ligase E3 activities > RING-domain E3 ligase activities
Child terms with annotated genes: Protein homeostasis > ubiquitin-proteasome system > ubiquitin-fold protein conjugation > ubiquitin conjugation (ubiquitylation) > ubiquitin-ligase E3 activities > RING-domain E3 ligase activities > RING-H2-class ligase activities > ATL-subclass ligase (132); Protein homeostasis > ubiquitin-proteasome system > ubiquitin-fold protein conjugation > ubiquitin conjugation (ubiquitylation) > ubiquitin-ligase E3 activities > RING-domain E3 ligase activities > RING-H2-class ligase activities > BTL-subclass ligase (24); Protein homeostasis > ubiquitin-proteasome system > ubiquitin-fold protein conjugation > ubiquitin conjugation (ubiquitylation) > ubiquitin-ligase E3 activities > RING-domain E3 ligase activities > RING-H2-class ligase activities > CTL-subclass ligase (34); Protein homeostasis > ubiquitin-proteasome system > ubiquitin-fold protein conjugation > ubiquitin conjugation (ubiquitylation) > ubiquitin-ligase E3 activities > RING-domain E3 ligase activities > RING-H2-class ligase activities > ubiquitin protein ligase (BRIZ) (3); Protein homeostasis > ubiquitin-proteasome system > ubiquitin-fold protein conjugation > ubiquitin conjugation (ubiquitylation) > ubiquitin-ligase E3 activities > RING-domain E3 ligase activities > RING-H2-class ligase activities > ubiquitin protein ligase (RIN) (2); Protein homeostasis > ubiquitin-proteasome system > ubiquitin-fold protein conjugation > ubiquitin conjugation (ubiquitylation) > ubiquitin-ligase E3 activities > RING-domain E3 ligase activities > RING-H2-class ligase activities > ubiquitin protein ligase (RFI2) (4); Protein homeostasis > ubiquitin-proteasome system > ubiquitin-fold protein conjugation > ubiquitin conjugation (ubiquitylation) > ubiquitin-ligase E3 activities > RING-domain E3 ligase activities > RING-H2-class ligase activities > ubiquitin protein ligase (RIE1) (12); Protein homeostasis > ubiquitin-proteasome system > ubiquitin-fold protein conjugation > ubiquitin conjugation (ubiquitylation) > ubiquitin-ligase E3 activities > RING-domain E3 ligase activities > RING-H2-class ligase activities > ubiquitin protein ligase (BRH) (9); Protein homeostasis > ubiquitin-proteasome system > ubiquitin-fold protein conjugation > ubiquitin conjugation (ubiquitylation) > ubiquitin-ligase E3 activities > RING-domain E3 ligase activities > RING-H2-class ligase activities > ubiquitin protein ligase (DRR1) (11)
